Protoporphyrin-IX biosynthesis in Roseobacter denitrificans OCh 114

Class: Porphyrin-containing compound metabolism. Proteins placed by automatic annotation (unreviewed entries).

Sub-pathway: 5-aminolevulinate from glycine
Step 1 of 1: 5-aminolevulinate synthase (EC 2.3.1.37). Genes: hemA (RD1_3778, Q161U7), hemA (RD1_2827, Q165I8), hemA (RD1_1576, Q169Y9), hemA (RD1_0127, Q16DT1)
  succinyl-CoA + glycine + H(+) = 5-aminolevulinate + CO2 + CoA [RHEA:12921]

Sub-pathway: coproporphyrinogen-III from 5-aminolevulinate
Step 1 of 4: porphobilinogen synthase (EC 4.2.1.24). Genes: hemB (RD1_2749, Q165R2)
  2 5-aminolevulinate = porphobilinogen + 2 H2O + H(+) [RHEA:24064]
Step 2 of 4: hydroxymethylbilane synthase (EC 2.5.1.61). Genes: hemC (RD1_1283, Q16AR4)
  4 porphobilinogen + H2O = hydroxymethylbilane + 4 NH4(+) [RHEA:13185]

Sub-pathway: protoporphyrinogen-IX from coproporphyrinogen-III (AdoMet route)
Step 1 of 1: coproporphyrinogen dehydrogenase (EC 1.3.98.3). Genes: hemN (RD1_1696, Q169M3), hemN (RD1_1267, Q16AT0)
  coproporphyrinogen III + 2 S-adenosyl-L-methionine = protoporphyrinogen IX + 2 5'-deoxyadenosine + 2 L-methionine + 2 CO2 [RHEA:15425]

Sub-pathway: protoporphyrin-IX from protoporphyrinogen-IX
Step 1 of 1. Genes: RD1_0435 (Q16CZ3)
  protoporphyrinogen IX + 3 A = protoporphyrin IX + 3 AH2 [RHEA:62000]
